betulinate biosynthesis

Organism: Miscanthus sinensis
Source: MsinensisCyc enzyme list, placed on PMN pathways by enzyme name (computationally predicted pathway/genome database)

Identifier: PWY-7067
Pathway class: Triterpenoid Biosynthesis
Linked pathways: lupeol -> lupeol biosynthesis
Evidence in the reference record: computational

Summary (from the reference record of this pathway):
Betulinate is a hydroxyl pentacyclic triterpenoic acid that occurs naturally in many plants. As many other triterpenoids betulinate (betulinic acid) has been reported to exhibit a variety of pharmacological effects such as cytotoxic activity [PMID 18835348], activation of insulin secretion in pancreatic β-cells [PMID 14733500], anti-human immunodeficiency virus (HIV) activities [PMID 19520182] and antitumor activity [PMID 20075711] by inducing apoptosis in tumor cells [PMID 15802021]. The cyclization of 2,3-oxidosqualene to form lupeol in this pathway is catalyzed by a oxidosqualene cyclase (lupeol synthase) (see lupeol biosynthesis). A microsomal cytochrome P450-dependent oxidase (CYP716A12) catalyzes a series of oxidation reactions at C-28 of the lupeol backbone which results in the formation of betulinate through the intermediates betulin and probably betulinic aldehyde. The multifunctional lupeol 28-oxidase (CYP716A12) was not only able to carry out the three sequential oxidation steps from lupeol towards betulinate but was also found to catalyze the three-step-oxidation of both α-amyrin to form ursolate (acting as α-amyrin 28-oxidase, see ursolate biosynthesis) and β-amyrin to biosynthesize oleanolate (acting as β-amyrin 28-oxidase, see oleanolate biosynthesis) [PMID 22039103]. Besides the multifunctional Medicago lupeol 28-oxidase another cytochrome P450-dependent oxidase (CYP716A15) has been identified in Vitis vinifera through coexpression analysis and shown to catalyze the same series of oxidations on C-28 of the lupeol core structure to form betulinate [PMID 22039103]. Such multifunctional cytochrome P450's functionalizing substrate backbones with a series of oxidative steps have also been reported in the formation of another triterpenoid, i.e. glycyrrhetinate (see glycyrrhetinate biosynthesis) where β-amyrin 11-oxidase (CYP88D6) and 11-oxo-β-amyrin 30-oxidase (CYP72A154) have been shown to carry out a sequential two (on C-11) and three-step substrate oxidation (on C-30), respectively [PMID 18779566] [PMID 22128119].

Reaction steps:
1. lupeol + NADPH + dioxygen + H+ => betulin + NADP+ + H2O (EC 1.14.13; RXN-13497)
   enzyme: beta-amyrin 28-monooxygenase, encoded by Misin04G302900, Misin04G303900
2. betulin + NADPH + H+ + dioxygen => betulinic aldehyde + NADP+ + 2 H2O (EC 1.14.19; RXN-13498)
   enzyme: beta-amyrin 28-monooxygenase, encoded by Misin04G302900, Misin04G303900
3. betulinic aldehyde + NADPH + dioxygen => betulinate + NADP+ + H2O (EC 1.14.13; RXN-13499)
   enzyme: beta-amyrin 28-monooxygenase, encoded by Misin04G302900, Misin04G303900

Genes (2): Misin04G302900, Misin04G303900
